A KEGG organism pathway
Organism: Pseudoclavibacter triregionum (Prokaryotes > Bacteria > Actinomycetota > Pseudoclavibacter)
Projected from a reference pathway through KEGG orthologs, so not all of it need apply to this organism.

Reactions
- 3-[(3aS,4S,5R,7aS)-5-Hydroxy-7a-methyl-1-oxooctahydro-1H-inden-4-yl]-3-oxopropanoyl-CoA => Acetyl-CoA + (3aS,4S,5R,7aS)-5-Hydroxy-7a-methyl-1-oxooctahydro-1H-indene-4-carboxyl-CoA. 3-[(3aS,4S,5R,7aS)-5-Hydroxy-7a-methyl-1-oxooctahydro-1H-inden-4-yl]-3-oxopropanoyl-CoA + CoA <=> (3aS,4S,5R,7aS)-5-Hydroxy-7a-methyl-1-oxooctahydro-1H-indene-4-carboxyl-CoA + Acetyl-CoA (R13479, EC 2.3.1.16). Catalysed by acetyl-CoA acyltransferase: paaJ (USB125703_01741).
- 9-Carboxy-6-methyl-3,7-dioxononanoyl-CoA => Acetyl-CoA + 7-Carboxy-4-methyl-5-oxoheptanoyl-CoA. 9-Carboxy-6-methyl-3,7-dioxononanoyl-CoA + CoA <=> 7-Carboxy-4-methyl-5-oxoheptanoyl-CoA + Acetyl-CoA (R13483, EC 2.3.1.16). Catalysed by acetyl-CoA acyltransferase: paaJ.
- 3,24-Dioxocholest-4-en-26-oyl-CoA => Propanoyl-CoA + 3-Oxochol-4-en-24-oyl-CoA. 3,24-Dioxocholest-4-en-26-oyl-CoA + CoA <=> 3-Oxochol-4-en-24-oyl-CoA + Propanoyl-CoA (R13467, EC 2.3.1.16). Catalysed by acetyl-CoA acyltransferase: paaJ.
- 3,22-Dioxochol-4-en-24-oyl-CoA => Acetyl-CoA + 3-Oxopregnene-20-carboxyl-CoA. 3,22-Dioxochol-4-en-24-oyl-CoA + CoA <=> 3-Oxopregnene-20-carboxyl-CoA + Acetyl-CoA (R13471, EC 2.3.1.16). Catalysed by acetyl-CoA acyltransferase: paaJ.

This pathway is Steroid degradation - Pseudoclavibacter triregionum.
KEGG pathway psev00984
Class: Metabolism > Xenobiotics biodegradation and metabolism
